MapMan bin: Cell cycle organisation > cytokinesis > phragmoplast microtubule organization > microtubule-based motor protein (Kinesin-10)
Species: Miscanthus sinensis
Database: MapMan bin assignment (PLAZA 5.0)
Identifier: 13.4.3.4
Parent bin: Cell cycle organisation > cytokinesis > phragmoplast microtubule organization

Genes assigned to this bin (2):
- Misin07G535900
- Misin08G319700
